LPS core biosynthesis in Komagataeibacter rhaeticus

Class: Bacterial outer membrane biogenesis. Proteins placed by automatic annotation (unreviewed entries).

Member: lipid IVA 3-deoxy-D-manno-octulosonic acid transferase (EC 2.4.99.12). Genes: GWK63_08790 (A0A858JNT1)
  lipid IVA (E. coli) + CMP-3-deoxy-beta-D-manno-octulosonate = alpha-Kdo-(2->6)-lipid IVA (E. coli) + CMP + H(+) [RHEA:28066]
